Lipoic acid metabolism - Bergeyella cardium
KEGG pathway bcad00785
Organism: Bergeyella cardium (Prokaryotes > Bacteria > Bacteroidota > Bergeyella)
The steps and any description are KEGG's general ones. This genome's genes are matched to them by orthology.
Class: Metabolism > Metabolism of cofactors and vitamins

[Pyruvate oxidation, pyruvate => acetyl-CoA (module M00307, complete in this genome)]
(1) Pyruvate + Thiamin diphosphate => 2-(alpha-Hydroxyethyl)thiamine diphosphate. Pyruvate + Thiamin diphosphate <=> 2-(alpha-Hydroxyethyl)thiamine diphosphate + CO2 (R00014, EC 1.2.4.1). Catalysed by pyruvate dehydrogenase E1 component subunit alpha: pdhA (DBX24_07910); pyruvate dehydrogenase E1 component subunit beta: DBX24_03395.
(2) 2-(alpha-Hydroxyethyl)thiamine diphosphate + Enzyme N6-(lipoyl)lysine <=> [Dihydrolipoyllysine-residue acetyltransferase] S-acetyldihydrolipoyllysine + Thiamin diphosphate (R03270, EC 1.2.4.1). Catalysed by pyruvate dehydrogenase E1 component subunit alpha: pdhA; pyruvate dehydrogenase E1 component subunit beta: DBX24_03395.
(3) [Dihydrolipoyllysine-residue acetyltransferase] S-acetyldihydrolipoyllysine => Acetyl-CoA + Enzyme N6-(dihydrolipoyl)lysine. Acetyl-CoA + Enzyme N6-(dihydrolipoyl)lysine <=> CoA + [Dihydrolipoyllysine-residue acetyltransferase] S-acetyldihydrolipoyllysine (R02569, EC 2.3.1.12). Catalysed by pyruvate dehydrogenase E2 component (dihydrolipoyllysine-residue acetyltransferase): DBX24_07915.
* Alternative to steps 1-3: Pyruvate => Acetyl-CoA. Pyruvate + CoA + NAD+ <=> Acetyl-CoA + CO2 + NADH + H+ (R00209, EC 1.2.1.104). Catalysed by pyruvate dehydrogenase E1 component subunit alpha: pdhA; pyruvate dehydrogenase E1 component subunit beta: DBX24_03395; dihydrolipoyl dehydrogenase: lpdA (DBX24_02130), lpdA (DBX24_07740); pyruvate dehydrogenase E2 component (dihydrolipoyllysine-residue acetyltransferase): DBX24_07915.
(4) Enzyme N6-(dihydrolipoyl)lysine <=> Enzyme N6-(lipoyl)lysine. Enzyme N6-(dihydrolipoyl)lysine + NAD+ <=> Enzyme N6-(lipoyl)lysine + NADH + H+ (R07618, EC 1.8.1.4). Catalysed by dihydrolipoyl dehydrogenase: lpdA.

[Lipoic acid biosynthesis, plants and bacteria, octanoyl-ACP => dihydrolipoyl-E2/H (module M00881, complete in this genome)]
(1) Octanoyl-[acp] => [Lipoyl-carrier protein E2]-N6-octanoyl-L-lysine. Octanoyl-[acp] + Lipoyl-carrier protein E2 <=> [Lipoyl-carrier protein E2]-N6-octanoyl-L-lysine + Acyl-carrier protein (R12427, EC 2.3.1.181). Catalysed by lipoyl(octanoyl) transferase: lipB (DBX24_00120).
(2) [Lipoyl-carrier protein E2]-N6-octanoyl-L-lysine => Enzyme N6-(dihydrolipoyl)lysine. [Lipoyl-carrier protein E2]-N6-octanoyl-L-lysine + [Fe-S] cluster scaffold protein carrying a [4Fe-4S]2+ cluster + 2 S-Adenosyl-L-methionine + 2 Reduced [2Fe-2S] ferredoxin + 8 H+ <=> Enzyme N6-(dihydrolipoyl)lysine + [Fe-S] cluster scaffold protein + 2 Hydrogen sulfide + 4 Fe2+ + 2 L-Methionine + 2 5'-Deoxyadenosine + 2 Oxidized [2Fe-2S] ferredoxin (R12423, EC 2.8.1.8). Catalysed by lipoyl synthase: lipA (DBX24_09270).
(3) From the substrate of step 1: Octanoyl-[acp] => [Glycine cleavage system H]-N6-octanoyl-L-lysine. Octanoyl-[acp] + Glycine cleavage system H <=> [Glycine cleavage system H]-N6-octanoyl-L-lysine + Acyl-carrier protein (R12428, EC 2.3.1.181). Catalysed by lipoyl(octanoyl) transferase: lipB.
(4) [Glycine cleavage system H]-N6-octanoyl-L-lysine => Dihydrolipoylprotein. [Glycine cleavage system H]-N6-octanoyl-L-lysine + [Fe-S] cluster scaffold protein carrying a [4Fe-4S]2+ cluster + 2 S-Adenosyl-L-methionine + 2 Reduced [2Fe-2S] ferredoxin + 8 H+ <=> Dihydrolipoylprotein + [Fe-S] cluster scaffold protein + 2 Hydrogen sulfide + 4 Fe2+ + 2 L-Methionine + 2 5'-Deoxyadenosine + 2 Oxidized [2Fe-2S] ferredoxin (R12424, EC 2.8.1.8). Catalysed by lipoyl synthase: lipA.

[Glycine cleavage system (module M00621, complete in this genome)]
(1) Glycine + Lipoylprotein <=> [Protein]-S8-aminomethyldihydrolipoyllysine + CO2 (R03425, EC 1.4.4.2). Catalysed by glycine cleavage system P protein (glycine dehydrogenase): gcvP (DBX24_05705).
(2) [Protein]-S8-aminomethyldihydrolipoyllysine + Tetrahydrofolate <=> Dihydrolipoylprotein + 5,10-Methylenetetrahydrofolate + Ammonia (R04125, EC 2.1.2.10). Catalysed by glycine cleavage system T protein (aminomethyltransferase): gcvT (DBX24_02075).
(3) Dihydrolipoylprotein <=> Lipoylprotein. Dihydrolipoylprotein + NAD+ <=> Lipoylprotein + NADH + H+ (R03815, EC 1.8.1.4). Catalysed by dihydrolipoyl dehydrogenase: lpdA.
(4) From the substrate of step 2: Glycine + Tetrahydrofolate => Ammonia + 5,10-Methylenetetrahydrofolate. Glycine + Tetrahydrofolate + NAD+ <=> 5,10-Methylenetetrahydrofolate + Ammonia + CO2 + NADH + H+ (R01221, EC 1.4.1.27). Catalysed by glycine cleavage system P protein (glycine dehydrogenase): gcvP; dihydrolipoyl dehydrogenase: lpdA; glycine cleavage system T protein (aminomethyltransferase): gcvT; glycine cleavage system H protein: gcvH (DBX24_06830).

[Further reactions]
* 2-Oxoglutarate + Thiamin diphosphate => 3-Carboxy-1-hydroxypropyl-ThPP. 2-Oxoglutarate + Thiamin diphosphate <=> 3-Carboxy-1-hydroxypropyl-ThPP + CO2 (R00621, EC 1.2.4.2). Catalysed by 2-oxoglutarate dehydrogenase E1 component: DBX24_01795.
* 3-Carboxy-1-hydroxypropyl-ThPP + Enzyme N6-(lipoyl)lysine <=> [Dihydrolipoyllysine-residue succinyltransferase] S-succinyldihydrolipoyllysine + Thiamin diphosphate (R03316, EC 1.2.4.2). Catalysed by 2-oxoglutarate dehydrogenase E1 component: DBX24_01795.
* Links Thiamin diphosphate + 3-Methyl-2-oxobutanoic acid and 2-Methyl-1-hydroxypropyl-ThPP. 3-Methyl-2-oxobutanoic acid + Thiamin diphosphate <=> 2-Methyl-1-hydroxypropyl-ThPP + CO2 (R07599, EC 1.2.4.4). Catalysed by 2-oxoisovalerate dehydrogenase E1 component: DBX24_07085.
* Links 2-Methyl-1-hydroxypropyl-ThPP + Enzyme N6-(lipoyl)lysine and Thiamin diphosphate + [Dihydrolipoyllysine-residue (2-methylpropanoyl)transferase] S-(2-methylpropanoyl)dihydrolipoyllysine. 2-Methyl-1-hydroxypropyl-ThPP + Enzyme N6-(lipoyl)lysine <=> [Dihydrolipoyllysine-residue (2-methylpropanoyl)transferase] S-(2-methylpropanoyl)dihydrolipoyllysine + Thiamin diphosphate (R07600, EC 1.2.4.4). Catalysed by 2-oxoisovalerate dehydrogenase E1 component: DBX24_07085.
* Links Thiamin diphosphate + 4-Methyl-2-oxopentanoate and 3-Methyl-1-hydroxybutyl-ThPP. 4-Methyl-2-oxopentanoate + Thiamin diphosphate <=> 3-Methyl-1-hydroxybutyl-ThPP + CO2 (R07601, EC 1.2.4.4). Catalysed by 2-oxoisovalerate dehydrogenase E1 component: DBX24_07085.
* Links 3-Methyl-1-hydroxybutyl-ThPP + Enzyme N6-(lipoyl)lysine and Thiamin diphosphate + [Dihydrolipoyllysine-residue (2-methylpropanoyl)transferase] S-(3-methylbutanoyl)dihydrolipoyllysine. 3-Methyl-1-hydroxybutyl-ThPP + Enzyme N6-(lipoyl)lysine <=> [Dihydrolipoyllysine-residue (2-methylpropanoyl)transferase] S-(3-methylbutanoyl)dihydrolipoyllysine + Thiamin diphosphate (R07602, EC 1.2.4.4). Catalysed by 2-oxoisovalerate dehydrogenase E1 component: DBX24_07085.
* Links Thiamin diphosphate + (S)-3-Methyl-2-oxopentanoic acid and 2-Methyl-1-hydroxybutyl-ThPP. (S)-3-Methyl-2-oxopentanoic acid + Thiamin diphosphate <=> 2-Methyl-1-hydroxybutyl-ThPP + CO2 (R07603, EC 1.2.4.4). Catalysed by 2-oxoisovalerate dehydrogenase E1 component: DBX24_07085.
* Links 2-Methyl-1-hydroxybutyl-ThPP + Enzyme N6-(lipoyl)lysine and Thiamin diphosphate + [Dihydrolipoyllysine-residue (2-methylpropanoyl)transferase] S-(2-methylbutanoyl)dihydrolipoyllysine. 2-Methyl-1-hydroxybutyl-ThPP + Enzyme N6-(lipoyl)lysine <=> [Dihydrolipoyllysine-residue (2-methylpropanoyl)transferase] S-(2-methylbutanoyl)dihydrolipoyllysine + Thiamin diphosphate (R07604, EC 1.2.4.4). Catalysed by 2-oxoisovalerate dehydrogenase E1 component: DBX24_07085.
* [Dihydrolipoyllysine-residue succinyltransferase] S-glutaryldihydrolipoyllysine => Enzyme N6-(dihydrolipoyl)lysine + Glutaryl-CoA. Glutaryl-CoA + Enzyme N6-(dihydrolipoyl)lysine <=> CoA + [Dihydrolipoyllysine-residue succinyltransferase] S-glutaryldihydrolipoyllysine (R02571, EC 2.3.1.61). Catalysed by 2-oxoglutarate dehydrogenase E2 component (dihydrolipoamide succinyltransferase): odhB (DBX24_01790), DBX24_07430.
* [Dihydrolipoyllysine-residue succinyltransferase] S-succinyldihydrolipoyllysine => Succinyl-CoA + Enzyme N6-(dihydrolipoyl)lysine. Succinyl-CoA + Enzyme N6-(dihydrolipoyl)lysine <=> CoA + [Dihydrolipoyllysine-residue succinyltransferase] S-succinyldihydrolipoyllysine (R02570, EC 2.3.1.61). Catalysed by 2-oxoglutarate dehydrogenase E2 component (dihydrolipoamide succinyltransferase): odhB, DBX24_07430.

[Modules complete in this genome]
* Glycine cleavage system (M00621)
* Pyruvate oxidation, pyruvate => acetyl-CoA (M00307)
* Lipoic acid biosynthesis, plants and bacteria, octanoyl-ACP => dihydrolipoyl-E2/H (M00881)
